CCL22
Organism: Callithrix jacchus

Receptors in cell-cell communication lists:
- ACKR2: listed by ConnectomeDB2025; inferred from the human pair; PMID 25297873
- CCR4: listed by ConnectomeDB2025; inferred from the human pair; PMID 9430724, 9743322, 9933589
- CCRL1: listed by ConnectomeDB2025; inferred from the human pair; PMID 32480426